Pathway: Acarbose and validamycin biosynthesis - Mycolicibacterium poriferae
KEGG pathway mpof00525
Organism: Mycolicibacterium poriferae (Prokaryotes > Bacteria > Actinomycetota > Mycolicibacterium)
Projected from a reference pathway through KEGG orthologs, so not all of it need apply to this organism.
Class: Metabolism > Biosynthesis of other secondary metabolites

[Reactions]
- D-Glucose 1-phosphate => dTDP-glucose. dTTP + D-Glucose 1-phosphate <=> Diphosphate + dTDP-glucose (R02328, EC 2.7.7.24). Catalysed by glucose-1-phosphate thymidylyltransferase: rmlA (MPOR_09460).
- dTDP-glucose => dTDP-4-oxo-6-deoxy-D-glucose. dTDP-glucose <=> dTDP-4-oxo-6-deoxy-D-glucose + H2O (R06513, EC 4.2.1.46). Catalysed by dTDP-glucose 4,6-dehydratase: rmlB (MPOR_16490).
